A KEGG organism pathway
Organism: Thalassoglobus polymorphus (Prokaryotes > Bacteria > Planctomycetota > Thalassoglobus)
Genes are placed on KEGG's reference pathway by orthology. The organism may not use every step.

## Reaction sequence 1
(1) L-Glutamate => 4-Aminobutanoate. L-Glutamate <=> 4-Aminobutanoate + CO2 (R00261, EC 4.1.1.15). Catalysed by glutamate decarboxylase: gadB (Mal48_04620).
(2) 4-Aminobutanoate <=> Succinate semialdehyde. 4-Aminobutanoate + 2-Oxoglutarate <=> Succinate semialdehyde + L-Glutamate (R01648, EC 2.6.1.19). Catalysed by 4-aminobutyrate aminotransferase / (S)-3-amino-2-methylpropionate transaminase / 5-aminovalerate transaminase: argD_3 (Mal48_26830).
(3) Succinate semialdehyde => Succinate. Succinate semialdehyde + NAD+ + H2O <=> Succinate + NADH + H+ (R00713, EC 1.2.1.16). Catalysed by succinate-semialdehyde dehydrogenase / glutarate-semialdehyde dehydrogenase: sad (Mal48_41030). Alternatively: Succinate semialdehyde + NADP+ + H2O <=> Succinate + NADPH + H+ (R00714, EC 1.2.1.16, 1.2.1.79). Catalysed by succinate-semialdehyde dehydrogenase / glutarate-semialdehyde dehydrogenase: sad.

## Further reactions
- L-Glutamate <=> Ammonia + 2-Oxoglutarate. L-Glutamate + NAD+ + H2O <=> 2-Oxoglutarate + Ammonia + NADH + H+ (R00243, EC 1.4.1.3). Catalysed by glutamate dehydrogenase (NAD(P)+): gdhA_2 (Mal48_17870).
- L-Glutamate <=> Ammonia + 2-Oxoglutarate. L-Glutamate + NADP+ + H2O <=> 2-Oxoglutarate + Ammonia + NADPH + H+ (R00248, EC 1.4.1.13, 1.4.1.3, 1.4.1.4). Catalysed by glutamate dehydrogenase (NAD(P)+): gdhA_2; glutamate dehydrogenase (NADP+): gdhA_1 (Mal48_06300); glutamate synthase (NADPH) small chain: gltB_2 (Mal48_31420).
- L-Glutamine + 2-Oxoglutarate => L-Glutamate. 2 L-Glutamate + NADP+ <=> L-Glutamine + 2-Oxoglutarate + NADPH + H+ (R00114, EC 1.4.1.13). Catalysed by glutamate synthase (NADPH) small chain: gltB_2.
- L-Glutamate => L-Glutamine. ATP + L-Glutamate + Ammonia <=> ADP + Orthophosphate + L-Glutamine (R00253, EC 6.3.1.2). Catalysed by glutamine synthetase: glnA (Mal48_33170), glnII (Mal48_40160).
- L-Glutamine => Ammonia + L-Glutamate. L-Glutamine + H2O <=> L-Glutamate + Ammonia (R00256, EC 3.5.1.2, 6.3.5.5). Catalysed by carbamoyl-phosphate synthase large subunit: carB (Mal48_19240); carbamoyl-phosphate synthase small subunit: carA (Mal48_43410); phosphoribosylformylglycinamidine synthase subunit PurQ / glutaminase: purQ (Mal48_01270).
- L-Glutamine => Carbamoyl phosphate. 2 ATP + L-Glutamine + HCO3- + H2O <=> 2 ADP + Orthophosphate + L-Glutamate + Carbamoyl phosphate (R00575, EC 6.3.5.5). Catalysed by carbamoyl-phosphate synthase large subunit: carB; carbamoyl-phosphate synthase small subunit: carA.
- L-Glutamine => 5-Phosphoribosylamine. 5-Phosphoribosylamine + Diphosphate + L-Glutamate <=> L-Glutamine + 5-Phospho-alpha-D-ribose 1-diphosphate + H2O (R01072, EC 2.4.2.14). Catalysed by amidophosphoribosyltransferase: purF (Mal48_39310).
- (S)-1-Pyrroline-5-carboxylate <=> L-Glutamate. (S)-1-Pyrroline-5-carboxylate + NAD+ + 2 H2O <=> L-Glutamate + NADH + H+ (R00707, EC 1.2.1.88). Catalysed by RHH-type transcriptional regulator, proline utilization regulon repressor / proline dehydrogenase / delta 1-pyrroline-5-carboxylate dehydrogenase: rocA1 (Mal48_20480).
- (S)-1-Pyrroline-5-carboxylate <=> L-Glutamate. (S)-1-Pyrroline-5-carboxylate + NADP+ + 2 H2O <=> L-Glutamate + NADPH + H+ (R00708, EC 1.2.1.88). Catalysed by RHH-type transcriptional regulator, proline utilization regulon repressor / proline dehydrogenase / delta 1-pyrroline-5-carboxylate dehydrogenase: rocA1.
- Pyruvate => L-Alanine. L-Alanine + NAD+ + H2O <=> Pyruvate + Ammonia + NADH + H+ (R00396, EC 1.4.1.1). Catalysed by alanine dehydrogenase: ald (Mal48_17920).
- L-Alanine => Pyruvate. L-Alanine + Glyoxylate <=> Pyruvate + Glycine (R00369, EC 2.6.1.44). Catalysed by alanine-glyoxylate transaminase / serine-glyoxylate transaminase / serine-pyruvate transaminase: pucG (Mal48_25010).
- L-Aspartate <=> Oxaloacetate. L-Aspartate + 2-Oxoglutarate <=> Oxaloacetate + L-Glutamate (R00355, EC 2.6.1.1). Catalysed by aspartate aminotransferase: Mal48_16570.
- L-Aspartate => Oxaloacetate. L-Aspartate + H2O + Oxygen <=> Oxaloacetate + Ammonia + Hydrogen peroxide (R00357, EC 1.4.3.16). Catalysed by L-aspartate oxidase: nadB (Mal48_34820).
- L-Asparagine => L-Aspartate. L-Asparagine + H2O <=> L-Aspartate + Ammonia (R00485, EC 3.5.1.1). Catalysed by L-asparaginase / beta-aspartyl-peptidase: iaaA (Mal48_46320).
- L-Aspartate <=> L-Asparagine. ATP + L-Aspartate + L-Glutamine + H2O <=> AMP + Diphosphate + L-Asparagine + L-Glutamate (R00578, EC 6.3.5.4). Catalysed by asparagine synthase (glutamine-hydrolysing): asnB_1 (Mal48_30690), asnB_2 (Mal48_39160).
- L-Aspartate => N6-(1,2-Dicarboxyethyl)-AMP. GTP + IMP + L-Aspartate <=> GDP + Orthophosphate + N6-(1,2-Dicarboxyethyl)-AMP (R01135, EC 6.3.4.4). Catalysed by adenylosuccinate synthase: purA (Mal48_02450).
- N6-(1,2-Dicarboxyethyl)-AMP => Fumarate. N6-(1,2-Dicarboxyethyl)-AMP <=> Fumarate + AMP (R01083, EC 4.3.2.2). Catalysed by adenylosuccinate lyase: purB (Mal48_39700).
- L-Aspartate => N-Carbamoyl-L-aspartate. Carbamoyl phosphate + L-Aspartate <=> Orthophosphate + N-Carbamoyl-L-aspartate (R01397, EC 2.1.3.2). Catalysed by aspartate carbamoyltransferase catalytic subunit: pyrB (Mal48_43330).
- L-Aspartate => N-(L-Arginino)succinate. ATP + L-Citrulline + L-Aspartate <=> AMP + Diphosphate + N-(L-Arginino)succinate (R01954, EC 6.3.4.5). Catalysed by argininosuccinate synthase: argG (Mal48_24300).
- N-(L-Arginino)succinate => Fumarate. N-(L-Arginino)succinate <=> Fumarate + L-Arginine (R01086, EC 4.3.2.1). Catalysed by argininosuccinate lyase: Mal48_45190.

This pathway is Alanine, aspartate and glutamate metabolism - Thalassoglobus polymorphus.
KEGG pathway tpol00250
Class: Metabolism > Amino acid metabolism

## Modules complete in this genome
- GABA (gamma-Aminobutyrate) shunt (M00027)
